# Nucleotide excision repair - Nostoc carneum
KEGG pathway ncw03420
Organism: Nostoc carneum (Prokaryotes > Bacteria > Cyanobacteriota > Nostoc)
Derived from the reference map by orthology, which does not show that the pathway is active here.
Only part of this genome's gene assignments is listed here.
Class: Genetic Information Processing > Replication and repair

[Genes]
uvrA (NIES2107_61690): excinuclease ABC subunit A [K03701]
uvrB (NIES2107_15120): excinuclease ABC subunit B [K03702]
uvrC (NIES2107_24580): excinuclease ABC subunit C [K03703]
